NAD(+) biosynthesis in Alteraurantiacibacter buctensis

Class: Cofactor biosynthesis. Proteins placed by automatic annotation (unreviewed entries).

Sub-pathway: iminoaspartate from L-aspartate (oxidase route)
Step 1 of 1: L-aspartate oxidase (EC 1.4.3.16). Genes: nadB (GRI99_03995, A0A844YWE5)
  L-aspartate + O2 = iminosuccinate + H2O2 [RHEA:25876]

Sub-pathway: quinolinate from iminoaspartate
Step 1 of 1: quinolinate synthase (EC 2.5.1.72). Genes: nadA (GRI99_16455, A0A844Z2K6)
  iminosuccinate + dihydroxyacetone phosphate = quinolinate + phosphate + 2 H2O + H(+) [RHEA:25888]

Sub-pathway: nicotinate D-ribonucleotide from quinolinate
Step 1 of 1: nicotinate-nucleotide diphosphorylase (carboxylating) (EC 2.4.2.19). Genes: nadC (GRI99_02260, A0A844YXI4)
  nicotinate beta-D-ribonucleotide + CO2 + diphosphate = quinolinate + 5-phospho-alpha-D-ribose 1-diphosphate + 2 H(+) [RHEA:12733]

Sub-pathway: deamido-NAD(+) from nicotinate D-ribonucleotide
Step 1 of 1: nicotinate-nucleotide adenylyltransferase (EC 2.7.7.18). Genes: nadD (GRI99_02805, A0A844YTW7)
  nicotinate beta-D-ribonucleotide + ATP + H(+) = deamido-NAD(+) + diphosphate [RHEA:22860]

Sub-pathway: NAD(+) from deamido-NAD(+) (L-Gln route)
Step 1 of 1: NAD(+) synthase (glutamine-hydrolyzing) (EC 6.3.5.1). Genes: nadE (GRI99_07355, A0A844YWV8)
  deamido-NAD(+) + L-glutamine + ATP + H2O = L-glutamate + AMP + diphosphate + NAD(+) + H(+) [RHEA:24384]
